# PPAR signaling pathway - Pseudonaja textilis (eastern brown snake)
KEGG pathway ptex03320
Organism: Pseudonaja textilis (eastern brown snake) (Eukaryotes > Animals > Reptiles > Squamata)
Derived from the reference map by orthology, which does not show that the pathway is active here.
Class: Organismal Systems > Endocrine system

Interactions and regulation (reference wiring, genes placed by orthology)
Key: -> activation, -| inhibition, => induced expression, =| repressed expression, --- binding, -+- dissociation, ..> indirect effect, -/- lost interaction, ... state change.
Leukotriene B4/8(S)-HETE -> PPARA (phosphorylation)
9-cis-Retinoic acid -> RXRA/RXRB/RXRG (phosphorylation)
the complex of PPARA + RXRA/RXRB/RXRG => HMGCS2/HMGCS1; APOA1; APOA2; PLTP; ME3/ME1; SCD/SCD5; 113440355 [FADS2]; CYP7A1; NR1H3; DBI; SLC27A4/SLC27A1; LPL; ACSL6 group (ACSL6, ACSL1, ACSL3, ACSL4, ACSL5, ACSBG1, ACSBG2); EHHADH; ACAA1; SCP2; ACOX3/ACOX1/ACOX2; CPT1A/CPT1C/CPT1B; CPT2/113448564 [CPT2]; ACADM; ANGPTL4
RXRA/RXRB/RXRG => FABP3; CPT1A/CPT1C/CPT1B; ACADL; LPL; ACOX3/ACOX1/ACOX2; ANGPTL4; ILK; PDPK1
9(S)-HODE/13(S)-HODE -> PPARG (phosphorylation)
the complex of PPARG + RXRA/RXRB/RXRG => SCD/SCD5; NR1H3; CYP27A1; SLC27A4/SLC27A1; 113436599 [CD36]/113436617 [CD36]/113450782 [CD36]; LPL; ACSL6 group; CPT1A/CPT1C/CPT1B; ANGPTL4; PLIN2; 113439945 [FABP4]; ADIPOQ; SORBS1; 113440475 [MMP1]; PCK1/PCK2; 113444925 [AQP7]; GK

Genes
ME3 (113440398): malate dehydrogenase (oxaloacetate-decarboxylating)(NADP+) [K00029; EC 1.1.1.40]
ME1 (113455414): malate dehydrogenase (oxaloacetate-decarboxylating)(NADP+) [K00029; EC 1.1.1.40]
ACOX3 (113435887): acyl-CoA oxidase [K00232; EC 1.3.3.6]
ACOX1 (113437161): acyl-CoA oxidase [K00232; EC 1.3.3.6]
ACADM (113436053): acyl-CoA dehydrogenase [K00249; EC 1.3.8.7]
ACADL (113440999): long-chain-acyl-CoA dehydrogenase [K00255; EC 1.3.8.8]
CYP27A1 (113441122): cholestanetriol 26-monooxygenase [K00488; EC 1.14.15.15]
CYP7A1 (113440023): cholesterol 7alpha-monooxygenase [K00489; EC 1.14.14.23]
SCD (113445369): stearoyl-CoA desaturase (Delta-9 desaturase) [K00507; EC 1.14.19.1]
SCD5 (113448290): stearoyl-CoA desaturase (Delta-9 desaturase) [K00507; EC 1.14.19.1]
GK (113446424): glycerol kinase [K00864; EC 2.7.1.30]
LPL (113448029): lipoprotein lipase [K01059; EC 3.1.1.34]
113440475: matrix metalloproteinase-1 (interstitial collagenase) [K01388; EC 3.4.24.7]
PCK1 (113434223): phosphoenolpyruvate carboxykinase (GTP) [K01596; EC 4.1.1.32]
PCK2 (113448778): phosphoenolpyruvate carboxykinase (GTP) [K01596; EC 4.1.1.32]
HMGCS2 (113438173): hydroxymethylglutaryl-CoA synthase, mitochondrial [K01641; EC 2.3.3.10]
HMGCS1 (113446518): hydroxymethylglutaryl-CoA synthase, cytoplasmic isoform X1 [K01641; EC 2.3.3.10]
ACSL6 (113433505): long-chain-fatty-acid---CoA ligase [K01897; EC 6.2.1.3]
ACSL1 (113434638): long-chain-fatty-acid---CoA ligase [K01897; EC 6.2.1.3]
ACSL3 (113436847): long-chain-fatty-acid---CoA ligase [K01897; EC 6.2.1.3]
ACSL4 (113437885): long-chain-fatty-acid---CoA ligase [K01897; EC 6.2.1.3]
ACSL5 (113439107): long-chain-fatty-acid---CoA ligase [K01897; EC 6.2.1.3]
SORBS1 (113445434): sorbin and SH3 domain-containing protein 1 isoform X1 [K06086]
113436599: platelet glycoprotein 4-like [K06259]
113436617: platelet glycoprotein 4-like [K06259]
113450782: platelet glycoprotein 4-like isoform X1 [K06259]
ILK (113450420): integrin-linked protein kinase [K06272; EC 2.7.11.1]
PDPK1 (113438588): 3-phosphoinositide dependent protein kinase-1 [K06276; EC 2.7.11.1]
PPARA (113437419): peroxisome proliferator-activated receptor alpha [K07294]
ADIPOQ (113436828): adiponectin [K07296]
ACAA1 (113447965): acetyl-CoA acyltransferase 1 [K07513; EC 2.3.1.16]
EHHADH (113436767): peroxisomal bifunctional enzyme [K07514; EC 4.2.1.17, 1.1.1.35, 5.3.3.8]
RXRA (113448479): retinoid X receptor alpha [K08524]
RXRB (113452089): retinoid X receptor beta [K08525]
RXRG (113438152): retinoid X receptor gamma [K08526]
PPARG (113452816): peroxisome proliferator-activated receptor gamma [K08530]
NR1H3 (113441139): liver X receptor alpha [K08536]
SLC27A4 (113444015): solute carrier family 27 (fatty acid transporter), member 1/4 [K08745; EC 6.2.1.-]
SLC27A1 (113444921): solute carrier family 27 (fatty acid transporter), member 1/4 [K08745; EC 6.2.1.-]
SLC27A2 (113442241): solute carrier family 27 (fatty acid transporter), member 2 [K08746; EC 6.2.1.-, 6.2.1.3]
113450802: solute carrier family 27 (fatty acid transporter), member 2 [K08746; EC 6.2.1.-, 6.2.1.3]
113450805: solute carrier family 27 (fatty acid transporter), member 2 [K08746; EC 6.2.1.-, 6.2.1.3]
FABP2 (113434680): fatty acid-binding protein 2, intestinal [K08751]
FABP3 (113437460): fatty acid-binding protein 3, muscle and heart [K08752]
113439945: fatty acid-binding protein 4, adipocyte [K08753]
113439946: fatty acid-binding protein 5, epidermal [K08754]
FABP6 (113433645): fatty acid-binding protein 6, ileal (gastrotropin) [K08755]
FABP7 (113439513): fatty acid-binding protein 7, brain [K08756]
APOA1 (113441876): apolipoprotein A-I [K08757]
APOA2 (113446722): apolipoprotein A-II [K08758]
PLTP (113450559): phospholipid transfer protein [K08761]
DBI (113445481): acyl-CoA-binding protein isoform X1 [K08762]
SCP2 (113440609): sterol carrier protein 2 [K08764; EC 2.3.1.176]
CPT1A (113440330): carnitine O-palmitoyltransferase 1, liver isoform [K08765; EC 2.3.1.21]
CPT1C (113442883): carnitine O-palmitoyltransferase 1, liver isoform [K08765; EC 2.3.1.21]
CPT2 (113440611): carnitine O-palmitoyltransferase 2 [K08766; EC 2.3.1.21]
113448564: carnitine O-palmitoyltransferase 2 [K08766; EC 2.3.1.21]
ANGPTL4 (113451132): angiopoietin-like 4 [K08767]
113444925: aquaporin-7 [K08771]
ACOX2 (113450449): 3alpha,7alpha,12alpha-trihydroxy-5beta-cholestanoyl-CoA 24-hydroxylase [K10214; EC 1.17.99.3]
113440355: acyl-CoA 6-desaturase (Delta-6 desaturase) [K10226; EC 1.14.19.3]
ACSBG1 (113442158): long-chain-fatty-acid---CoA ligase [K15013; EC 6.2.1.3]
ACSBG2 (113451108): long-chain-fatty-acid---CoA ligase [K15013; EC 6.2.1.3]
PLIN2 (113447898): perilipin-2 [K17284]
CPT1B (113450644): carnitine O-palmitoyltransferase 1, muscle isoform [K19523; EC 2.3.1.21]
